MapMan bin: Secondary metabolism > terpenoids > methylerythritol phosphate (MEP) pathway > 4-hydroxy-3-methylbut-2-enyl diphosphate reductase
Species: Physcomitrium patens
Database: MapMan bin assignment (PLAZA 5.0)
Identifier: 9.1.2.8
Parent bin: Secondary metabolism > terpenoids > methylerythritol phosphate (MEP) pathway

Genes assigned to this bin (2):
- LOC112276136 (4-hydroxy-3-methylbut-2-enyl diphosphate reductase, chloroplastic)
- LOC112287903 (4-hydroxy-3-methylbut-2-enyl diphosphate reductase, chloroplastic)
